# Sulfur relay system - Varroa jacobsoni
KEGG pathway vja04122
Organism: Varroa jacobsoni (Eukaryotes > Animals > other Arthropods > Chelicerates)
The steps and any description are KEGG's general ones. This genome's genes are matched to them by orthology.
Class: Genetic Information Processing > Folding, sorting and degradation

Ubiquitin and ubiquitin-like proteins (Ubls) are signalling messengers that control many cellular functions, such as cell proliferation, apoptosis, and DNA repair. It is suggested that Ub-protein modification evolved from prokaryotic sulfurtransfer systems. Molybdenum cofactor (Moco) and thiamin are sulfur-containing cofactors whose biosynthesis includes a key sulfur transfer step that uses unique sulfur carrier proteins, MoaD and ThiS. Ubiquitin, MoaD, and ThiS are all structurally related proteins whose C-termini are activated through adenylation by homologous E1-like enzymes. s2T biosynthesis may share similar chemistry with Moco and thiamin synthesis. In Saccharomyces cerevisiae, Urm1 and Uba4 function as part of a ubl protein conjugation system, though they have sequence homology to bacterial sulfur-transfer enzymes and the ability to function in sulfur transfer.

## Interactions and regulation (reference wiring, genes placed by orthology)
* Key: -> activation, -| inhibition, => induced expression, =| repressed expression, --- binding, -+- dissociation, ..> indirect effect, -/- lost interaction, ... state change.
* Ctu1 -> Ctu2
* 111267828 [iscS] -> Uba4
* Urm1 -> Uba4
* Mocs2B --- Uba4

## Genes
* 111267828: cysteine desulfurase, mitochondrial-like isoform X1 [K04487; EC 2.8.1.7]
* Urm1 (111272209): ubiquitin-related modifier 1-like isoform X1 [K12161]
* Uba4 (111272012): adenylyltransferase and sulfurtransferase MOCS3-like isoform X1 [K11996; EC 2.7.7.80, 2.8.1.11]
* Ctu1 (111269441): cytoplasmic tRNA 2-thiolation protein 1-like [K14168; EC 2.7.7.-]
* Ctu2 (111269432): cytoplasmic tRNA 2-thiolation protein 2-B-like isoform X1 [K14169]
* Mocs2B (111272473): molybdopterin synthase catalytic subunit-like [K03635; EC 2.8.1.12]
* 111271595: uncharacterized protein LOC111271595 isoform X1 [K03637; EC 4.6.1.17]
